Organism: Mus musculus (translated from human by orthology)
Evidence: text mining, prediction, high-throughput screens or automatic expansion of pathway diagrams; not curated as such by hand

Text-mined or predicted regulation:
- Transcription factors without a cited paper, each regulates transcription of [this gene product]: Ctcf, Egr1, Ets1, Fos, Tfap2c [PAZAR, DoRothEA confidence D]; Elf1, Polr3a, Yy1 [ENCODE-proximal]; Nfyb [ReMap, DoRothEA confidence D]

Target: Imp4
Identifier: Q8VHZ7
Protein name: U3 small nucleolar ribonucleoprotein protein IMP4